Organism: Marchantia polymorpha
Source: MapMan bin assignment (MapMan store resource 538)

Apoprotein component PsaA (1):
yp_009479617.1

Component PsaJ (1):
yp_009479637.1

Component PsaK (1):
mapoly0125s0033

Component PsaL (1):
mapoly0102s0025

Component PsaM (1):
yp_009479603.1

Component PsaN (1):
mapoly0116s0042

Component PsaO (1):
mapoly0064s0077

Apoprotein component PsaB (1):
yp_009479616.1

Component PsaC (1):
yp_009479666.1

Component PsaD (1):
mapoly0141s0027

Component PsaE (1):
mapoly0061s0118

Component PsaF (1):
mapoly0075s0057

Component PsaG (1):
mapoly0038s0054

Component PsaH (1):
mapoly0009s0008

Component PsaI (1):
yp_009479627.1

MapMan bin: Photosynthesis > photophosphorylation > photosystem I > PS-I complex
Identifier: 1.1.4.2
Parent bin: Photosynthesis > photophosphorylation > photosystem I
Child terms with annotated genes: Photosynthesis > photophosphorylation > photosystem I > PS-I complex > apoprotein component PsaA (1); Photosynthesis > photophosphorylation > photosystem I > PS-I complex > component PsaJ (1); Photosynthesis > photophosphorylation > photosystem I > PS-I complex > component PsaK (1); Photosynthesis > photophosphorylation > photosystem I > PS-I complex > component PsaL (1); Photosynthesis > photophosphorylation > photosystem I > PS-I complex > component PsaM (1); Photosynthesis > photophosphorylation > photosystem I > PS-I complex > component PsaN (1); Photosynthesis > photophosphorylation > photosystem I > PS-I complex > component PsaO (1); Photosynthesis > photophosphorylation > photosystem I > PS-I complex > apoprotein component PsaB (1); Photosynthesis > photophosphorylation > photosystem I > PS-I complex > component PsaC (1); Photosynthesis > photophosphorylation > photosystem I > PS-I complex > component PsaD (1); Photosynthesis > photophosphorylation > photosystem I > PS-I complex > component PsaE (1); Photosynthesis > photophosphorylation > photosystem I > PS-I complex > component PsaF (1); Photosynthesis > photophosphorylation > photosystem I > PS-I complex > component PsaG (1); Photosynthesis > photophosphorylation > photosystem I > PS-I complex > component PsaH (1); Photosynthesis > photophosphorylation > photosystem I > PS-I complex > component PsaI (1)
